One subsystem of Gut microbiome atlas model msp_1983, a genome-scale metabolic model of unclassified Prevotella (metagenomic species pangenome msp_1983): 4 reactions.
The model file names no subsystems; reactions are grouped by the subsystem or pathway that their identifiers have in BiGG, VMH, KEGG or MetaCyc, so a group may be only a fragment of its pathway.

reaction | equation | compartment | EC | gene rule | PMID
myo-Inositol 1-phosphate phosphahydrolase | H2O + Inositol 1-phosphate => Phosphate + H+ + L-Inositol | cytosol | 3.1.3.25 | - | -
myo-Inositol 4-phosphate phosphahydrolase | H2O + Inositol 4-phosphate => Phosphate + H+ + L-Inositol | cytosol | 3.1.3.25 | - | -
myo-Inositol-hexakisphosphate 3-phosphohydrolase | H2O + Phytate => Phosphate + H+ + Inositol 1,2,4,5,6-pentakisphosphate | cytosol | 3.1.3.8, 3.1.3.62 | - | -
ATP:1-Phosphatidyl-1D-myo-inositol 4-phosphotransferase | ATP + 1-Phosphatidyl-myo-inositol => ADP + Phosphatidylinositol 4-phosphate | cytosol | 2.7.1.67 | - | -

Subsystem: Inositol phosphate metabolism